Pathway: Non-homologous end-joining - Harmonia axyridis (harlequin ladybird)
KEGG pathway haxr03450
Organism: Harmonia axyridis (harlequin ladybird) (Eukaryotes > Animals > Insects > Coleoptera)
Derived from the reference map by orthology, which does not show that the pathway is active here.
Only part of this genome's gene assignments is listed here.
Class: Genetic Information Processing > Replication and repair

Nonhomologous end joining (NHEJ) eliminates DNA double-strand breaks (DSBs) by direct ligation. NHEJ involves binding of the KU heterodimer to double-stranded DNA ends, recruitment of DNA-PKcs (MRX complex in yeast), processing of ends, and recruitment of the DNA ligase IV (LIG4)-XRCC4 complex, which brings about ligation. A recent study shows that bacteria accomplish NHEJ using just two proteins (Ku and DNA ligase), whereas eukaryotes require many factors. NHEJ repairs DSBs at all stages of the cell cycle, bringing about the ligation of two DNA DSBs without the need for sequence homology, and so is error-prone.

Genes
Fen1 (123688647): flap endonuclease-1 [K04799; EC 3.1.-.-]
123674924: DNA-dependent protein kinase catalytic subunit-like isoform X1 [K06642; EC 2.7.11.1]
DNAlig4 (123686083): DNA ligase 4 [K10777; EC 6.5.1.1]
mre11 (123682240): double-strand break repair protein MRE11 [K10865]
rad50 (123675973): DNA repair protein RAD50 [K10866; EC 3.6.-.-]
123683415: ATP-dependent DNA helicase 2 subunit 1 [K10884]
123680632: ATP-dependent DNA helicase 2 subunit 2 [K10885]
123670825: DNA-repair protein XRCC4 [K10886]
Snm1 (123680414): DNA cross-link repair 1C protein [K10887; EC 3.1.-.-]
123674883: non-homologous end-joining factor 1 [K10980]
